A KEGG organism pathway
Organism: Veillonella rogosae (Prokaryotes > Bacteria > other Bacillota > Veillonella)
Projected from a reference pathway through KEGG orthologs, so not all of it need apply to this organism.

[Genes]
* OKW85_04025: GspE/PulE family protein [K02454; EC 7.4.2.8]
* secD (OKW85_06505): protein translocase subunit SecD [K03072]
* secF (OKW85_06500): protein translocase subunit SecF [K03074]
* secE (OKW85_07860): preprotein translocase subunit SecE [K03073]
* secG (OKW85_04410): preprotein translocase subunit SecG [K03075]
* secY (OKW85_07680): preprotein translocase subunit SecY [K03076]
* yajC (OKW85_06515): preprotein translocase subunit YajC [K03210]
* OKW85_10090: YidC/Oxa1 family membrane protein insertase [K03217]
* secA (OKW85_05490): preprotein translocase subunit SecA [K03070; EC 7.4.2.8]
* ftsY (OKW85_05945): signal recognition particle-docking protein FtsY [K03110]
* ffh (OKW85_06610): signal recognition particle protein [K03106; EC 3.6.5.4]
* OKW85_07505: twin-arginine translocase TatA/TatE family subunit [K03116]
* tatC (OKW85_03045): twin-arginine translocase subunit TatC [K03118]

The pathway described above: Bacterial secretion system - Veillonella rogosae
KEGG pathway vrg03070
Class: Environmental Information Processing > Membrane transport
